Organism: Cucumis sativus L.
Source: MapMan bin assignment (PLAZA 5.0)

Genes assigned to this bin (5):
CsaV3_2G007220, CsaV3_3G015320, CsaV3_5G035590, CsaV3_7G000780, CsaV3_7G024740

MapMan bin: Carbohydrate metabolism > sucrose metabolism > degradation > invertase activities > alkaline sucrose-specific invertase (CIN)
Identifier: 3.1.4.1.3
Parent bin: Carbohydrate metabolism > sucrose metabolism > degradation > invertase activities
